Myo-inositol degradation into acetyl-CoA in Sinobaca qinghaiensis

Class: Polyol metabolism. Proteins placed by automatic annotation (unreviewed entries).

Sub-pathway: acetyl-CoA from myo-inositol
Step 1 of 7: inositol 2-dehydrogenase (EC 1.1.1.18); D-chiro-inositol 1-dehydrogenase (EC 1.1.1.369). Genes: iolG (ATL39_3072, A0A419UWZ7)
  myo-inositol + NAD(+) = scyllo-inosose + NADH + H(+) [RHEA:16949]
  1D-chiro-inositol + NAD(+) = scyllo-inosine + NADH + H(+) [RHEA:25832]
Step 2 of 7: myo-inosose-2 dehydratase (EC 4.2.1.44). Genes: iolE (ATL39_3073, A0A419UWZ2)
  scyllo-inosose = 3D-3,5/4-trihydroxycyclohexane-1,2-dione + H2O [RHEA:14065]
Step 3 of 7: 3D-(3,5/4)-trihydroxycyclohexane-1,2-dione acylhydrolase (decyclizing) (EC 3.7.1.22). Genes: iolD (ATL39_3074, A0A419UWX8)
  3D-3,5/4-trihydroxycyclohexane-1,2-dione + H2O = 5-deoxy-D-glucuronate + H(+) [RHEA:25836]
Step 4 of 7: 5-deoxy-glucuronate isomerase (EC 5.3.1.30). Genes: iolB (ATL39_3076, A0A419UX00)
  5-deoxy-D-glucuronate = 5-dehydro-2-deoxy-D-gluconate [RHEA:25840]
Step 5 of 7: 5-dehydro-2-deoxygluconokinase (EC 2.7.1.92). Genes: iolC (ATL39_3075, A0A419UWZ4)
  5-dehydro-2-deoxy-D-gluconate + ATP = 6-phospho-5-dehydro-2-deoxy-D-gluconate + ADP + H(+) [RHEA:13497]
Step 7 of 7: methylmalonate-semialdehyde dehydrogenase (CoA acylating) (EC 1.2.1.27). Genes: iolA (ATL39_3079, A0A419UWY2), iolA (ATL39_0133, A0A419V7J1)
  3-oxopropanoate + NAD(+) + CoA + H2O = hydrogencarbonate + acetyl-CoA + NADH + H(+) [RHEA:76615]
  2-methyl-3-oxopropanoate + NAD(+) + CoA + H2O = propanoyl-CoA + hydrogencarbonate + NADH + H(+) [RHEA:20804]
